EMBL GEMs Kosmotoga arenicorallina S304: Carbohydrates and related molecules
Organism: Kosmotoga arenicorallina S304
4 reactions and 2 genes.
The model file names no subsystems; reactions are grouped by the subsystem or pathway that their identifiers have in BiGG, VMH, KEGG or MetaCyc, so a group may be only a fragment of its pathway.

1. Beta glucosidase  cellobiose (BG_CELLB), EC 3.2.1.21, 3.2.1.74
   H2O + Cellobiose → 2 D-Glucose  (extracellular space)
   Genes: WP_068347378.1

2. Beta glucosidase  methyl alpha D glucoside (BG_MADG), EC 3.2.1.21
   H2O + Alpha Methyl D glucoside → D-Glucose + Methanol  (extracellular space)
   Genes: WP_068347378.1

3. Beta glucosidase (BG_MBDG), EC 3.2.1.21
   H2O + Beta Methylglucoside → D-Glucose + Methanol  (extracellular space)
   Genes: WP_068347378.1

4. Maltodextrin glucosidase  dextrin (MLTG6)
   2 H2O + Dextrin → 2 D-Glucose  (cytosol)
   Genes: WP_068346010.1

Genes: WP_068347378.1, WP_068346010.1